MapMan bin: Cell cycle organisation > DNA replication > telomere replication > telomerase ribonucleoprotein complex > reverse transcriptase protein component TERT
Species: Hordeum vulgare
Database: MapMan bin assignment (PLAZA 5.0)
Identifier: 13.2.5.1.1
Parent bin: Cell cycle organisation > DNA replication > telomere replication > telomerase ribonucleoprotein complex

Genes assigned to this bin (1):
- Horvu_MOREX_7H01G255600
